S-adenosyl-L-methionine biosynthesis in Actinomyces howellii

Class: Amino-acid biosynthesis. Proteins placed by automatic annotation (unreviewed entries).

Sub-pathway: S-adenosyl-L-methionine from L-methionine
Step 1 of 1: methionine adenosyltransferase (EC 2.5.1.6). Genes: metK (NCTC11636_00324, A0A448HDM6)
  L-methionine + ATP + H2O = S-adenosyl-L-methionine + phosphate + diphosphate [RHEA:21080]
